Organism: Erigeron canadensis
Source: MapMan bin assignment (PLAZA 5.0)

Genes assigned to this bin (1):
- ECA232G3523

MapMan bin: External stimuli response > salinity > SOS (Salt Overly Sensitive) signalling pathway > pyridoxal kinase (SOS4/SNO1)
Identifier: 26.6.1.3
Parent bin: External stimuli response > salinity > SOS (Salt Overly Sensitive) signalling pathway
